AMP biosynthesis via de novo pathway in Rhodopseudomonas faecalis

Class: Purine metabolism. Proteins placed by automatic annotation (unreviewed entries).

Sub-pathway: AMP from IMP
Step 1 of 2: adenylosuccinate synthase (EC 6.3.4.4). Genes: purA (BJ122_11524, A0A318TJF3)
  IMP + L-aspartate + GTP = N(6)-(1,2-dicarboxyethyl)-AMP + GDP + phosphate + 2 H(+) [RHEA:15753]
Step 2 of 2: adenylosuccinate lyase (EC 4.3.2.2). Genes: BJ122_1029 (A0A318TJH8)
  N(6)-(1,2-dicarboxyethyl)-AMP = fumarate + AMP [RHEA:16853]
  (2S)-2-[5-amino-1-(5-phospho-beta-D-ribosyl)imidazole-4-carboxamido]succinate = 5-amino-1-(5-phospho-beta-D-ribosyl)imidazole-4-carboxamide + fumarate [RHEA:23920]
